A KEGG organism pathway
Organism: Mus musculus (house mouse) (Eukaryotes > Animals > Mammals > Rodents)

[Interactions and regulation]
  Chad group (Chad, Col2a1, Col4a1, Col4a2, Col4a3, Col4a4, Col4a5, Col6a1, Col6a2, Col6a3, Col9a1, Col9a2, Col9a3, Col1a1, Col1a2, Comp, Fn1, Ibsp, Lama1, Lama2, Lama3, Lama4, Lama5, Lamb1, Lamb2, Lamb3, Lamc2, Reln, Spp1, Thbs1, Thbs2, Thbs3, Thbs4, Tnc, Tnr, Vtn, Vwf, Lamc1, Lamc3, Col6a6, Tnn, Col6a5, Col6a4, Tnxb, Col4a6) activates the complex of Itgb1 group (Itgb1, Itgb3, Itgb5, Itgb6, Itgb7, Itgb4, Itgb8) + Itga9 group (Itga9, Itga1, Itga2, Itga2b, Itga3, Itga4, Itga5, Itga6, Itga7, Itgav, Itga10, Itga8, Itga11).
  Flna/Flnb/Flnc binds the complex of Itgb1 group + Itga9 group.
  Zyx binds Actn1/Actn4 and Actb/Actg1.
  Actn1/Actn4 binds the complex of Itgb1 group + Itga9 group.
  Vasp binds the complex of Itgb1 group + Itga9 group and Actb/Actg1.
  Emp2 binds Itgb1 group.
  Itgb1 group binds Cav1/Cav2/Cav3 and Prkca/Prkcb/Prkcg.
  Itgb1 group activates Src and Ptk2.
  Cav1/Cav2/Cav3 activates Fyn.
  Fyn activates Shc1 group (Shc1, Shc3, Shc2, Shc4) by phosphorylation.
  Shc1 group activates Grb2.
  Grb2 activates Sos1/Sos2.
  Sos1/Sos2 activates Hras.
  Hras activates Pik3ca group (Pik3ca, Pik3cd, Pik3r1, Pik3r2, Pik3r3, Pik3cb) and Raf1.
  Pik3ca group is linked to Ilk, Pdpk1, Akt1/Akt2/Akt3 and Vav1/Vav2/Vav3 via Phosphatidylinositol-3,4,5-trisphosphate.
  Pdpk1 phosphorylates Akt1/Akt2/Akt3.
  Akt1/Akt2/Akt3 inhibits Gsk3b by phosphorylation.
  Gsk3b inhibits Ctnnb1 by phosphorylation.
  Ctnnb1 induces expression of Ccnd1/Ccnd2/Ccnd3.
  Ilk binds Pxn.
  Ilk phosphorylates Akt1/Akt2/Akt3.
  Pxn binds the complex of Itgb1 group + Itga9 group, Vcl and Parvb/Parva/Parvg.
  Pxn acts indirectly on Actb/Actg1.
  Parvb/Parva/Parvg binds the complex of Itgb1 group + Itga9 group, Ilk and Actb/Actg1.
  Vcl binds Actn1/Actn4, Tln1/Tln2 and Actb/Actg1.
  Tln1/Tln2 binds the complex of Itgb1 group + Itga9 group.
  Vav1/Vav2/Vav3 activates Rac3/Rac1/Rac2.
  Rac3/Rac1/Rac2 activates Pak1 group (Pak1, Pak3, Pak6, Pak2, Pak5, Pak4).
  Rac3/Rac1/Rac2 acts indirectly on Mapk10/Mapk8/Mapk9 (phosphorylation).
  Rac3/Rac1/Rac2 indirectly activates Actb/Actg1.
  Pak1 group phosphorylates Raf1 and Map2k1.
  Pak1 group inhibits Mylk group (Mylk, Mylk3, Mylk2, Mylk4) by phosphorylation.
  Mylk group activates Myl7 group (Myl7, Myl2, Mylpf, Myl10, Myl12a, Myl12b, Myl9) by phosphorylation.
  Myl7 group activates Actb/Actg1.
  Raf1 phosphorylates Map2k1.
  Raf1 inhibits Bad by phosphorylation.
  Map2k1 phosphorylates Mapk1/Mapk3.
  Map2k1 inhibits Bad by phosphorylation.
  Mapk1/Mapk3 phosphorylates Elk1 and Bcl2.
  Elk1 induces expression of Ccnd1/Ccnd2/Ccnd3 and Birc3/Birc2/Xiap.
  Mapk10/Mapk8/Mapk9 phosphorylates Jun.
  Jun induces expression of Ccnd1/Ccnd2/Ccnd3.
  Prkca/Prkcb/Prkcg activates Ptk2 by phosphorylation.
  Ptk2 activates Pik3ca group and Grb2.
  Ptk2 phosphorylates Src, Rasgrf1 and Bcar1.
  Ptk2 activates Shc1 group and Pxn by phosphorylation.
  Ptk2 acts indirectly on Capn2.
  Rasgrf1 activates Rhoa/4930544G11Rik.
  Rhoa/4930544G11Rik activates Diaph1, Rock1/Rock2 and Pip5k1c/Pip5k1b/Pip5k1a.
  Rock1/Rock2 phosphorylates Myl7 group.
  Rock1/Rock2 inhibits Ppp1r12a group (Ppp1r12a, Ppp1ca, Ppp1cb, Ppp1cc, Ppp1r12c, Ppp1r12b, Ppp1ccb) by phosphorylation.
  Ppp1r12a group inhibits Myl7 group by dephosphorylation.
  Diaph1 acts indirectly on Actb/Actg1.
  Pip5k1c/Pip5k1b/Pip5k1a is linked to Vcl and Actb/Actg1 via 1-Phosphatidyl-D-myo-inositol 4,5-bisphosphate.
  Src phosphorylates Arhgap5/Arhgap35.
  Arhgap5/Arhgap35 inhibits Rhoa/4930544G11Rik.
  Capn2 inhibits Tln1/Tln2.
  Bcar1 activates Crk/Crkl.
  Crk/Crkl activates Dock1, Rapgef1 and Pxn.
  Rapgef1 activates Rap1a/Rap1b.
  Rap1a/Rap1b activates Mapk10/Mapk8/Mapk9 and Braf.
  Braf phosphorylates Map2k1.
  Dock1 activates Rac3/Rac1/Rac2.
  Pten inhibits Ptk2 by dephosphorylation.
  Pten inhibits Phosphatidylinositol-3,4,5-trisphosphate by dephosphorylation.
  Phosphatidylinositol-3,4,5-trisphosphate activates Ilk, Pdpk1 and Akt1/Akt2/Akt3.
  Cdc42 activates Pak1 group.
  Cdc42 indirectly activates Actb/Actg1 and Rac3/Rac1/Rac2.
  Egf group (Egf, Vegfd, Hgf, Igf1, Pdgfa, Pdgfb, Pgf, Vegfa, Vegfb, Vegfc, Pdgfc, Pdgfd) activates Egfr group (Egfr, Erbb2, Flt1, Flt4, Igf1r, Kdr, Met, Pdgfra, Pdgfrb).
  Egfr group activates Shc1 group, Ptk2 and Pik3ca group.
  Emp1 binds Egfr group.

[Genes]
  Itga9 (104099): integrin alpha-9 isoform a precursor [K06585]
  Mylk (107589): myosin light chain kinase, smooth muscle isoform 1 [K00907; EC 2.7.11.18]
  Rapgef1 (107746): rap guanine nucleotide exchange factor 1 isoform 2 [K06277]
  Itga1 (109700): integrin alpha-1 precursor [K06480]
  Actn1 (109711): alpha-actinin-1 isoform 1 [K05699]
  Braf (109880): serine/threonine-protein kinase B-raf [K04365; EC 2.7.11.1]
  Rap1a (109905): ras-related protein Rap-1A [K04353]
  Raf1 (110157): RAF proto-oncogene serine/threonine-protein kinase isoform 1 [K04366; EC 2.7.11.1]
  Actb (11461): actin, cytoplasmic 1 [K05692]
  Actg1 (11465): actin, cytoplasmic 2 isoform 1 [K05692]
  Akt1 (11651): RAC-alpha serine/threonine-protein kinase isoform 1 [K04456; EC 2.7.11.1]
  Akt2 (11652): RAC-beta serine/threonine-protein kinase [K04456; EC 2.7.11.1]
  Birc3 (11796): baculoviral IAP repeat-containing protein 3 [K16060]
  Birc2 (11797): baculoviral IAP repeat-containing protein 2 [K16060]
  Xiap (11798): E3 ubiquitin-protein ligase XIAP [K04725; EC 2.3.2.27]
  Rhoa (11848): transforming protein RhoA precursor [K04513]
  Arhgap5 (11855): rho GTPase-activating protein 5 isoform 1 [K13709]
  Bad (12015): bcl2-associated agonist of cell death isoform 1 [K02158]
  Bcl2 (12043): apoptosis regulator Bcl-2 isoform 1 [K02161]
  Capn2 (12334): calpain-2 catalytic subunit [K03853; EC 3.4.22.53]
  Ctnnb1 (12387): catenin beta-1 [K02105]
  Cav1 (12389): caveolin-1 isoform 1 [K06278]
  Cav2 (12390): caveolin-2 isoform 1 [K12958]
  Cav3 (12391): caveolin-3 [K12959]
  Ccnd1 (12443): G1/S-specific cyclin-D1 isoform 2 [K04503]
  Ccnd2 (12444): G1/S-specific cyclin-D2 [K10151]
  Ccnd3 (12445): G1/S-specific cyclin-D3 [K10152]
  Cdc42 (12540): cell division control protein 42 homolog isoform 2 [K04393]
  Chad (12643): chondroadherin precursor [K06248]
  Col2a1 (12824): collagen alpha-1(II) chain isoform 1 preproprotein [K19719]
  Col4a1 (12826): collagen alpha-1(IV) chain precursor [K06237]
  Col4a2 (12827): collagen alpha-2(IV) chain precursor [K06237]
  Col4a3 (12828): collagen alpha-3(IV) chain precursor [K06237]
  Col4a4 (12829): collagen alpha-4(IV) chain precursor [K06237]
  Col4a5 (12830): collagen alpha-5(IV) chain isoform 1 precursor [K06237]
  Col6a1 (12833): collagen alpha-1(VI) chain precursor [K06238]
  Col6a2 (12834): collagen alpha-2(VI) chain isoform 1 precursor [K06238]
  Col6a3 (12835): collagen alpha-3(VI) chain isoform 1 precursor [K06238]
  Col9a1 (12839): collagen alpha-1(IX) chain isoform 2 precursor [K08131]
  Col9a2 (12840): collagen alpha-2(IX) chain precursor [K08131]
  Col9a3 (12841): collagen alpha-3(IX) chain isoform 1 precursor [K08131]
  Col1a1 (12842): collagen alpha-1(I) chain preproprotein [K06236]
  Col1a2 (12843): collagen alpha-2(I) chain preproprotein [K06236]
  Comp (12845): cartilage oligomeric matrix protein precursor [K04659]
  Bcar1 (12927): breast cancer anti-estrogen resistance protein 1 isoform B [K05726]
  Crk (12928): adapter molecule crk isoform 2 [K04438]
  Crkl (12929): crk-like protein isoform 1 [K04438]
  Diaph1 (13367): protein diaphanous homolog 1 isoform 2 [K05740]
  Egf (13645): pro-epidermal growth factor isoform 1 preproprotein [K04357]
  Egfr (13649): epidermal growth factor receptor isoform 1 precursor [K04361; EC 2.7.10.1]
  Elk1 (13712): ETS domain-containing protein Elk-1 [K04375]
  Emp1 (13730): epithelial membrane protein 1 isoform a [K26255]
  Emp2 (13731): epithelial membrane protein 2 [K26256]
  Erbb2 (13866): receptor tyrosine-protein kinase erbB-2 precursor [K05083; EC 2.7.10.1]
  Ptk2 (14083): focal adhesion kinase 1 isoform 1 [K05725; EC 2.7.10.2]
  Vegfd (14205): vascular endothelial growth factor D isoform VEGF-D358 preproprotein [K05449]
  Flt1 (14254): vascular endothelial growth factor receptor 1 isoform 1 precursor [K05096; EC 2.7.10.1]
  Flt4 (14257): vascular endothelial growth factor receptor 3 precursor [K05097; EC 2.7.10.1]
  Fn1 (14268): fibronectin isoform a precursor [K05717]
  Fyn (14360): tyrosine-protein kinase Fyn isoform a [K05703; EC 2.7.10.2]
  Grb2 (14784): growth factor receptor-bound protein 2 [K04364]
  Hgf (15234): hepatocyte growth factor isoform 1 preproprotein [K05460]
  Hras (15461): GTPase HRas isoform 1 [K02833]
  Ibsp (15891): bone sialoprotein 2 precursor [K06253]
  Igf1 (16000): insulin-like growth factor I isoform 4 preproprotein [K05459]
  Igf1r (16001): insulin-like growth factor 1 receptor precursor [K05087; EC 2.7.10.1]
  Ilk (16202): integrin-linked protein kinase [K06272; EC 2.7.11.1]
  Itga2 (16398): integrin alpha-2 precursor [K06481]
  Itga2b (16399): integrin alpha-IIb precursor [K06476]
  Itga3 (16400): integrin alpha-3 isoform 1 preproprotein [K06482]
  Itga4 (16401): integrin alpha-4 precursor [K06483]
  Itga5 (16402): integrin alpha-5 isoform 1 preproprotein [K06484]
  Itga6 (16403): integrin alpha-6 isoform 2 precursor [K06485]
  Itga7 (16404): integrin alpha-7 isoform 2 precursor [K06583]
  Itgav (16410): integrin alpha-V isoform 1 precursor [K06487]
  Itgb1 (16412): integrin beta-1 precursor [K05719]
  Itgb3 (16416): integrin beta-3 precursor [K06493]
  Itgb5 (16419): integrin beta-5 isoform 1 precursor [K06588]
  Itgb6 (16420): integrin beta-6 precursor [K06589]
  Itgb7 (16421): integrin beta-7 precursor [K06590]
  Jun (16476): transcription factor Jun [K04448]
  Kdr (16542): vascular endothelial growth factor receptor 2 isoform 1 precursor [K05098; EC 2.7.10.1]
  Lama1 (16772): laminin subunit alpha-1 precursor [K05637]
  Lama2 (16773): laminin subunit alpha-2 precursor [K05637]
  Lama3 (16774): laminin subunit alpha-3 isoform 3B precursor [K06240]
  Lama4 (16775): laminin subunit alpha-4 precursor [K06241]
  Lama5 (16776): laminin subunit alpha-5 precursor [K06240]
  Lamb1 (16777): laminin subunit beta-1 precursor [K05636]
  Lamb2 (16779): laminin subunit beta-2 precursor [K06243]
  Lamb3 (16780): laminin subunit beta-3 precursor [K06244]
  Lamc2 (16782): laminin subunit gamma-2 precursor [K06246]
  Parvb (170736): beta-parvin [K06275]
  Rac3 (170758): ras-related C3 botulinum toxin substrate 3 [K07861]
  Met (17295): hepatocyte growth factor receptor isoform a precursor [K05099; EC 2.7.10.1]
  Myl7 (17898): myosin regulatory light chain 2, atrial isoform [K12754]
  Myl2 (17906): myosin regulatory light chain 2, ventricular/cardiac muscle isoform isoform 1 [K10351]
  Mylpf (17907): myosin regulatory light chain 11 isoform 1 [K12758]
  Ppp1r12a (17931): protein phosphatase 1 regulatory subunit 12A isoform 1 [K06270]
  Pak1 (18479): serine/threonine-protein kinase PAK 1 isoform 2 [K04409; EC 2.7.11.1]
  Pak3 (18481): serine/threonine-protein kinase PAK 3 isoform C [K05733; EC 2.7.11.1]
  Pdgfa (18590): platelet-derived growth factor subunit A isoform 2 precursor [K04359]
  Pdgfb (18591): platelet-derived growth factor subunit B isoform 2 [K04359, K17386]
  Pdgfra (18595): platelet-derived growth factor receptor alpha isoform 1 precursor [K04363; EC 2.7.10.1]
  Pdgfrb (18596): platelet-derived growth factor receptor beta isoform 2 precursor [K05089; EC 2.7.10.1]
  Pdpk1 (18607): 3-phosphoinositide-dependent protein kinase 1 isoform A [K06276; EC 2.7.11.1]
  Pgf (18654): placenta growth factor isoform 1 precursor [K16859]
  Pik3ca (18706): phosphatidylinositol 4,5-bisphosphate 3-kinase catalytic subunit alpha isoform [K00922; EC 2.7.1.153]
  Pik3cd (18707): phosphatidylinositol 4,5-bisphosphate 3-kinase catalytic subunit delta isoform isoform a [K00922; EC 2.7.1.153]
  Pik3r1 (18708): phosphatidylinositol 3-kinase regulatory subunit alpha isoform 2 [K02649]
  Pik3r2 (18709): phosphatidylinositol 3-kinase regulatory subunit beta isoform 1 [K02649]
  Pik3r3 (18710): phosphatidylinositol 3-kinase regulatory subunit gamma isoform 1 [K02649]
  Pip5k1c (18717): phosphatidylinositol 4-phosphate 5-kinase type-1 gamma isoform 1 [K00889; EC 2.7.1.68]
  Pip5k1b (18719): phosphatidylinositol 4-phosphate 5-kinase type-1 beta [K00889; EC 2.7.1.68]
  Pip5k1a (18720): phosphatidylinositol 4-phosphate 5-kinase type-1 alpha isoform 2 [K00889; EC 2.7.1.68]
  Prkca (18750): protein kinase C alpha type [K02677; EC 2.7.11.13]
  Prkcb (18751): protein kinase C beta type isoform 2 [K02677, K19662; EC 2.7.11.13, 2.7.11.13]
  Prkcg (18752): protein kinase C gamma type isoform 1 [K19663; EC 2.7.11.13]
  Ppp1ca (19045): serine/threonine-protein phosphatase PP1-alpha catalytic subunit [K06269; EC 3.1.3.16]
  Ppp1cb (19046): serine/threonine-protein phosphatase PP1-beta catalytic subunit [K06269; EC 3.1.3.16]
  Ppp1cc (19047): serine/threonine-protein phosphatase PP1-gamma catalytic subunit isoform 1 [K06269; EC 3.1.3.16]
  Pten (19211): phosphatidylinositol 3,4,5-trisphosphate 3-phosphatase and dual-specificity protein phosphatase PTEN [K01110; EC 3.1.3.16, 3.1.3.48, 3.1.3.67]
  Flna (192176): filamin-A isoform 3 [K04437]
  Itgb4 (192897): integrin beta-4 isoform 1 precursor [K06525]
  Pxn (19303): paxillin isoform 3 [K05760]
  Rac1 (19353): ras-related C3 botulinum toxin substrate 1 isoform 2 [K04392]
  Rac2 (19354): ras-related C3 botulinum toxin substrate 2 [K07860]
  Rasgrf1 (19417): ras-specific guanine nucleotide-releasing factor 1 isoform 1 [K04349]
  Reln (19699): reelin isoform 1 precursor [K06249; EC 3.4.21.-]
  Rock1 (19877): rho-associated protein kinase 1 [K04514; EC 2.7.11.39]
  Rock2 (19878): rho-associated protein kinase 2 [K17388; EC 2.7.11.39]
  Shc1 (20416): SHC-transforming protein 1 isoform a [K06279]
  Shc3 (20418): SHC-transforming protein 3 [K17448]
  Sos1 (20662): son of sevenless homolog 1 [K03099]
  Sos2 (20663): son of sevenless homolog 2 [K03099]
  Spp1 (20750): osteopontin isoform 4 precursor [K06250]
  Src (20779): proto-oncogene tyrosine-protein kinase Src isoform 2 [K05704; EC 2.7.10.2]
  Itga10 (213119): integrin alpha-10 precursor [K06586]
  Mylk3 (213435): myosin light chain kinase 3 isoform 1 [K00907; EC 2.7.11.18]
  Pak6 (214230): serine/threonine-protein kinase PAK 6 [K05735; EC 2.7.11.1]
  Rap1b (215449): ras-related protein Rap-1b [K07836]
  Shc2 (216148): SHC-transforming protein 2 [K17447]
  Thbs1 (21825): thrombospondin-1 isoform 2 precursor [K16857]
  Thbs2 (21826): thrombospondin-2 precursor [K04659]
  Thbs3 (21827): thrombospondin-3 precursor [K04659]
  Thbs4 (21828): thrombospondin-4 precursor [K04659]
  Tln1 (21894): talin-1 [K06271]
  Tnc (21923): tenascin isoform 1 precursor [K06252]
  Tnr (21960): tenascin-R precursor [K06252]
  Vasp (22323): vasodilator-stimulated phosphoprotein isoform 1 [K06274]
  Vav1 (22324): proto-oncogene vav isoform 1 [K05730]
  Vav2 (22325): guanine nucleotide exchange factor VAV2 [K05730]
  Vcl (22330): vinculin [K05700]
  Vegfa (22339): vascular endothelial growth factor A, long form isoform 1 [K05448]
  Vegfb (22340): vascular endothelial growth factor B isoform Vegf-b186 precursor [K16858]
  Vegfc (22341): vascular endothelial growth factor C precursor [K05449]
  Vtn (22370): vitronectin precursor [K06251]
  Vwf (22371): von Willebrand factor precursor [K03900]
  Pak2 (224105): serine/threonine-protein kinase PAK 2 [K04410; EC 2.7.11.1]
  Lamc1 (226519): laminin subunit gamma-1 precursor [K05635]
  Zyx (22793): zyxin isoform a [K06273]
  Mylk2 (228785): myosin light chain kinase 2, skeletal/cardiac muscle [K00907; EC 2.7.11.18]
  Ppp1r12c (232807): protein phosphatase 1 regulatory subunit 12C isoform 1 [K17457]
  Arhgap35 (232906): rho GTPase-activating protein 35 [K05732]
  Akt3 (23797): RAC-gamma serine/threonine-protein kinase [K04456; EC 2.7.11.1]
  Mylk4 (238564): myosin light chain kinase family member 4 isoform 1 [K00907; EC 2.7.11.18]
  Lamc3 (23928): laminin subunit gamma-3 precursor [K06247]
  Itga8 (241226): integrin alpha-8 isoform 1 preproprotein [K06584]
  Pak5 (241656): serine/threonine-protein kinase PAK 5 [K05736; EC 2.7.11.1]
  Col6a6 (245026): collagen alpha-6(VI) chain isoform 1 precursor [K06238]
  Map2k1 (26395): dual specificity mitogen-activated protein kinase kinase 1 isoform 1 [K04368; EC 2.7.12.2]
  Mapk1 (26413): mitogen-activated protein kinase 1 [K04371; EC 2.7.11.24]
  Mapk10 (26414): mitogen-activated protein kinase 10 isoform 1 [K04440; EC 2.7.11.24]
  Mapk3 (26417): mitogen-activated protein kinase 3 [K04371; EC 2.7.11.24]
  Mapk8 (26419): mitogen-activated protein kinase 8 isoform 1 [K04440; EC 2.7.11.24]
  Mapk9 (26420): mitogen-activated protein kinase 9 isoform beta2 [K04440; EC 2.7.11.24]
  Shc4 (271849): SHC-transforming protein 4 [K17449]
  Flnb (286940): filamin-B isoform a [K04437, K27392]
  Itga11 (319480): integrin alpha-11 precursor [K06587]
  Itgb8 (320910): integrin beta-8 precursor [K06591]
  Ppp1r12b (329251): protein phosphatase 1 regulatory subunit 12B isoform 2 [K12329]
  Tnn (329278): tenascin-N precursor [K06252]
  Dock1 (330662): dedicator of cytokinesis protein 1 [K13708]
  Ppp1ccb (434233): protein phosphatase 1 catalytic subunit gamma B [K06269; EC 3.1.3.16]
  Pdgfc (54635): platelet-derived growth factor C isoform 1 precursor [K05450]
  Gsk3b (56637): glycogen synthase kinase-3 beta isoform 1 [K03083; EC 2.7.11.26]
  Vav3 (57257): guanine nucleotide exchange factor VAV3 isoform 1 [K05730]
  Parva (57342): alpha-parvin [K06275]
  Myl10 (59310): myosin regulatory light chain 10 isoform 2 [K12756]
  Actn4 (60595): alpha-actinin-4 isoform 1 [K05699]
  Parvg (64099): gamma-parvin isoform 2 [K06275]
  Col6a5 (665033): collagen alpha-5(VI) chain precursor [K06238]
  Myl12a (67268): myosin light chain, regulatory B-like isoform 2 [K12757]
  4930544G11Rik (67653): ras homolog gene family, member A-like [K04513]
  Myl12b (67938): myosin regulatory light chain 12B [K12757]
  Col6a4 (68553): collagen alpha-4(VI) chain precursor [K06238]
  Tln2 (70549): talin-2 isoform 1 [K06271]
  Pak4 (70584): serine/threonine-protein kinase PAK 4 [K05734; EC 2.7.11.1]
  Pdgfd (71785): platelet-derived growth factor D isoform 1 precursor [K05450]
  Pik3cb (74769): phosphatidylinositol 4,5-bisphosphate 3-kinase catalytic subunit beta isoform [K00922; EC 2.7.1.153]
  Tnxb (81877): tenascin-X precursor [K06252]
  Col4a6 (94216): collagen alpha-6(IV) chain precursor [K06237]
  Myl9 (98932): myosin regulatory light polypeptide 9 isoform a [K12755]

[Compounds on the reference map, across all species]
1-Phosphatidyl-D-myo-inositol 4,5-bisphosphate; Phosphatidylinositol-3,4,5-trisphosphate

The pathway described above: Focal adhesion - Mus musculus (house mouse)
KEGG pathway mmu04510
Class: Cellular Processes > Cellular community - eukaryotes

Cell-matrix adhesions play essential roles in important biological processes including cell motility, cell proliferation, cell differentiation, regulation of gene expression and cell survival. At the cell-extracellular matrix contact points, specialized structures are formed and termed focal adhesions, where bundles of actin filaments are anchored to transmembrane receptors of the integrin family through a multi-molecular complex of junctional plaque proteins. Some of the constituents of focal adhesions participate in the structural link between membrane receptors and the actin cytoskeleton, while others are signalling molecules, including different protein kinases and phosphatases, their substrates, and various adapter proteins. Integrin signaling is dependent upon the non-receptor tyrosine kinase activities of the FAK and src proteins as well as the adaptor protein functions of FAK, src and Shc to initiate downstream signaling events. These signalling events culminate in reorganization of the actin cytoskeleton; a prerequisite for changes in cell shape and motility, and gene expression. Similar morphological alterations and modulation of gene expression are initiated by the binding of growth factors to their respective receptors, emphasizing the considerable crosstalk between adhesion- and growth factor-mediated signalling.

[Related pathways]
  MAPK signaling pathway; Cytokine-cytokine receptor interaction; Phosphatidylinositol signaling system; Cell cycle; PI3K-Akt signaling pathway; Wnt signaling pathway; ECM-receptor interaction; Regulation of actin cytoskeleton

[References]
  Berman AE et al. Integrins: structure and signaling. Biochemistry (Mosc) 68:1284-99 (2003) doi:10.1023/b:biry.0000011649.03634.74
  Lee JW and Juliano R. Mitogenic signal transduction by integrin- and growth factor receptor-mediated pathways. Mol Cells 17:188-202 (2004)
  Danen EH and Yamada KM. Fibronectin, integrins, and growth control. J Cell Physiol 189:1-13 (2001) doi:10.1002/jcp.1137
  Guo W and Giancotti FG. Integrin signalling during tumour progression. Nat Rev Mol Cell Biol 5:816-26 (2004) doi:10.1038/nrm1490
  Petit V and Thiery JP. Focal adhesions: structure and dynamics. Biol Cell 92:477-94 (2000) doi:10.1016/S0248-4900(00)01101-1
  Stupack DG and Cheresh DA. Get a ligand, get a life: integrins, signaling and cell survival. J Cell Sci 115:3729-38 (2002) doi:10.1242/jcs.00071
  Parsons JT. Focal adhesion kinase: the first ten years. J Cell Sci 116:1409-16 (2003) doi:10.1242/jcs.00373
  Mitra SK et al. Focal adhesion kinase: in command and control of cell motility. Nat Rev Mol Cell Biol 6:56-68 (2005) doi:10.1038/nrm1549
  Comoglio PM et al. Interactions between growth factor receptors and adhesion molecules: breaking the rules. Curr Opin Cell Biol 15:565-71 (2003) doi:10.1016/S0955-0674(03)00096-6
  Schlaepfer DD and Mitra SK. Multiple connections link FAK to cell motility and invasion. Curr Opin Genet Dev 14:92-101 (2004) doi:10.1016/j.gde.2003.12.002
  Burridge K and Wennerberg K. Rho and Rac take center stage. Cell 116:167-79 (2004) doi:10.1016/S0092-8674(04)00003-0
  Schmitz AA et al. Rho GTPases: signaling, migration, and invasion. Exp Cell Res 261:1-12 (2000) doi:10.1006/excr.2000.5049
  Vanhaesebroeck B and Alessi DR. The PI3K-PDK1 connection: more than just a road to PKB. Biochem J 346 Pt 3:561-76 (2000) doi:10.1042/bj3460561
  Nicholson KM and Anderson NG. The protein kinase B/Akt signalling pathway in human malignancy. Cell Signal 14:381-95 (2002) doi:10.1016/S0898-6568(01)00271-6
  Oloumi A et al. Regulation of E-cadherin expression and beta-catenin/Tcf transcriptional activity by the integrin-linked kinase. Biochim Biophys Acta 1691:1-15 (2004) doi:10.1016/j.bbamcr.2003.12.002
  Turner CE. Paxillin and focal adhesion signalling. Nat Cell Biol 2:E231-6 (2000) doi:10.1038/35046659
  Hlobilkova A et al. The mechanism of action of the tumour suppressor gene PTEN. Biomed Pap Med Fac Univ Palacky Olomouc Czech Repub 147:19-25 (2003)
